Menaquinone biosynthesis in Turicibacter H121

Genome GCF_001543345.1 (Erysipelotrichia); 3 of 12 orthologous groups present.

- MenH, 2-succinyl-6-hydroxy-2,4-cyclohexadiene-1-carboxylate synthase (COG0596; EC 4.2.99.20): AT726_RS06895 (WP_055243355.1, 252 aa), AT726_RS11970 (WP_068759673.1, 391 aa)
- MenA, 1,4-dihydroxy-2-naphthoate polyprenyltransferase (COG1575; EC 2.5.1.74): AT726_RS05355 (WP_206778811.1, 296 aa)
- MtnN, Futalosine hydrolase (COG0775; EC 3.2.2.26): AT726_RS00185 (WP_055276510.1, 229 aa)
Not found in this genome: MenF (COG1169), MenD (COG1165), MenC (COG1441), MenE/FadK (COG0318), MenB (COG0447), FadM (COG0824), MqnA (COG1427), Add (COG1816), MqnD (COG2107)
